A KEGG organism pathway
Organism: Scophthalmus maximus (turbot) (Eukaryotes > Animals > Fishes > other Teleostei)
The steps and any description are KEGG's general ones. This genome's genes are matched to them by orthology.

[Interactions and regulation (reference wiring, genes placed by orthology)]
* znf143b binds hcfc1a/hcfc1b.
* znf143b is linked to thap11 (relation type not given).
* hcfc1a/hcfc1b induces expression of mmachc.
* mmab activates Cob(II)alamin by binding.
* Cobamide coenzyme activates mmut.
* Cobamide coenzyme binds mmaa.
* mmaa binds mmut.
* tcn2 binds Cyanocobalamin/Methylcobalamin/Cobamide coenzyme.
* tcn2 dissociates from Cyanocobalamin/Methylcobalamin/Cobamide coenzyme.
* Hydroxocobalamin/Cyanocobalamin/Methylcobalamin activates mmachc by binding.
* Cob(II)alamin binds mmadhcb/mmadhca.
* Cob(II)alamin activates mmadhcb/mmadhca by binding.
* mmadhcb/mmadhca changes state to Cob(II)alamin.
* [Methionine synthase]-cob(II)alamin activates mtrr by binding.

[Genes]
* mtr (118287625): methionine synthase isoform X1 [K00548; EC 2.1.1.13]
* mtrr (118291125): methionine synthase reductase [K00597; EC 1.16.1.8]
* mmab (118313604): corrinoid adenosyltransferase [K00798; EC 2.5.1.17]
* mmut (118290225): methylmalonyl-CoA mutase, mitochondrial [K01847; EC 5.4.99.2]
* abcd4 (118290543): ATP-binding cassette sub-family D member 4 isoform X1 [K05678; EC 7.6.2.8]
* mmaa (118311992): GTPase [K07588; EC 3.6.5.-]
* prdx1 (118310544): peroxiredoxin-1 [K13279; EC 1.11.1.24]
* prdx2 (118312630): peroxiredoxin-2 [K13279; EC 1.11.1.24]
* lmbrd1 (118283935): lysosomal cobalamin transport escort protein LMBD1 [K14617]
* mmachc (118318023): cyanocobalamin reductase / alkylcobalamin dealkylase isoform X1 [K14618; EC 1.16.1.6, 2.5.1.151]
* tcn2 (118313727): transcobalamin-2 [K14619]
* hcfc1a (118309021): host cell factor 1 [K14966]
* hcfc1b (118316913): host cell factor 1 [K14966]
* znf143b (118315990): zinc finger protein 143/76 [K20828]
* thap11 (118302631): THAP domain-containing protein 11 [K23211]
* mmadhcb (118282484): cobalamin trafficking protein CblD [K26006]
* mmadhca (118309628): cobalamin trafficking protein CblD [K26006]

Name of this pathway: Cobalamin transport and metabolism - Scophthalmus maximus (turbot)
KEGG pathway smau04980
Class: Organismal Systems > Digestive system
